MapMan bin: External stimuli response > light > UV-A/blue light > zeitlupe-mediated photoperception
Species: Malus domestica
Database: MapMan bin assignment (PLAZA 5.0)
Identifier: 26.1.2.3
Parent bin: External stimuli response > light > UV-A/blue light
Child terms with annotated genes: External stimuli response > light > UV-A/blue light > zeitlupe-mediated photoperception > substrate adaptor of SCF E3 ubiquitin ligase complex (ADO) (3); External stimuli response > light > UV-A/blue light > zeitlupe-mediated photoperception > regulator protein (GIGANTEA) (2)

External stimuli response > light > UV-A/blue light > zeitlupe-mediated photoperception > substrate adaptor of SCF E3 ubiquitin ligase complex (ADO) (3):
- MD13G1249400
- MD16G1018000
- MD16G1255700

External stimuli response > light > UV-A/blue light > zeitlupe-mediated photoperception > regulator protein (GIGANTEA) (2):
- MD05G1033400
- MD10G1034200
